# Sphingolipid metabolism - Brassica napus (rape)
KEGG pathway bna00600
Organism: Brassica napus (rape) (Eukaryotes > Plants > Eudicots > Mustard family)
Genes are placed on KEGG's reference pathway by orthology. The organism may not use every step.
Class: Metabolism > Lipid metabolism

[Sphingosine biosynthesis (module M00099, complete in this genome)]
Step 1: Palmitoyl-CoA => 3-Dehydrosphinganine. Palmitoyl-CoA + L-Serine <=> 3-Dehydrosphinganine + CoA + CO2 (R01281, EC 2.3.1.50). Catalysed by serine palmitoyltransferase: 106353234, 106353243, 106451964, 106447550, 106387825, 106411026.
Step 2: 3-Dehydrosphinganine => Sphinganine. Sphinganine + NADP+ <=> 3-Dehydrosphinganine + NADPH + H+ (R02978, EC 1.1.1.102). Catalysed by 3-dehydrosphinganine reductase: 106400578, 111206526.
Step 3: Sphinganine => Dihydroceramide. Acyl-CoA + Sphinganine <=> CoA + Dihydroceramide (R06517, EC 2.3.1.291). Catalysed by ceramide synthase: 106363310, 106379803, 106390312, 106439526, 106451897, 111204768, 125574803.
Step 4: Dihydroceramide => N-Acylsphingosine. Dihydroceramide + 2 Ferrocytochrome b5 + Oxygen + 2 H+ <=> N-Acylsphingosine + 2 Ferricytochrome b5 + 2 H2O (R06519, EC 1.14.19.17). Catalysed by sphingolipid 4-desaturase/C4-monooxygenase: 106364469, 106374594.
Step 5: N-Acylsphingosine => Sphingosine. N-Acylsphingosine + H2O <=> Fatty acid + Sphingosine (R01494, EC 3.5.1.23). Catalysed by neutral ceramidase: 106362240, 106451058, 106451059, 106447653, 106406144, 106406201, 106372753, 111208576, 111205506.

[Sphingosine degradation (module M00100, complete in this genome)]
Step 1: Sphingosine => Sphingosine 1-phosphate. Sphingosine + ATP <=> Sphingosine 1-phosphate + ADP (R01926, EC 2.7.1.91). Catalysed by sphingosine kinase: 106432163, 106432164, 106432165, 106433747, 106421003, 111197927, 111204734.
Step 2: Sphingosine 1-phosphate => Ethanolamine phosphate. Sphingosine 1-phosphate <=> Ethanolamine phosphate + Hexadecenal (R06516, EC 4.1.2.27). Catalysed by sphinganine-1-phosphate aldolase: 106359177, 106389564.

[Further reactions]
  Dihydroceramide => Sphinganine. Dihydroceramide + H2O <=> Fatty acid + Sphinganine (R06518, EC 3.5.1.23). Catalysed by dihydroceramidase: 106440445, 106437628, 106376517, 106376519, 106418977, 111202241; neutral ceramidase: 106362240, 106451058, 106451059, 106447653, 106406144, 106406201, 106372753, 111208576, 111205506.
  Sphinganine => Sphinganine 1-phosphate. ATP + Sphinganine <=> ADP + Sphinganine 1-phosphate (R02976, EC 2.7.1.91). Catalysed by sphingosine kinase: 106432163, 106432164, 106432165, 106433747, 106421003, 111197927, 111204734.
  Sphinganine 1-phosphate => Ethanolamine phosphate. Sphinganine 1-phosphate <=> Ethanolamine phosphate + Hexadecanal (R02464, EC 4.1.2.27). Catalysed by sphinganine-1-phosphate aldolase: 106359177, 106389564.
  Sphinganine => Phytosphingosine. Sphinganine + 2 Ferrocytochrome b5 + Oxygen + 2 H+ <=> Phytosphingosine + 2 Ferricytochrome b5 + H2O (R06525, EC 1.14.18.5). Catalysed by sphinganine C4-monooxygenase: 106380268, 106346482, 106357210, 106362103, 106430975, 106372048, 106372740, 106400950, 106400431, 106394013, 106402640.
  Phytoceramide => Phytosphingosine. Phytoceramide + H2O <=> Fatty acid + Phytosphingosine (R06528, EC 3.5.1.23). Catalysed by neutral ceramidase: 106362240, 106451058, 106451059, 106447653, 106406144, 106406201, 106372753, 111208576, 111205506.
  Dihydroceramide => Phytoceramide. Dihydroceramide + 2 Ferrocytochrome b5 + Oxygen + 2 H+ <=> Phytoceramide + 2 Ferricytochrome b5 + H2O (R06526, EC 1.14.18.5). Catalysed by sphinganine C4-monooxygenase: 106380268, 106346482, 106357210, 106362103, 106430975, 106372048, 106372740, 106400950, 106400431, 106394013, 106402640.
  N-Acylsphingosine => Ceramide 1-phosphate. ATP + N-Acylsphingosine <=> ADP + Ceramide 1-phosphate (R01495, EC 2.7.1.138). Catalysed by ceramide kinase: 106345877, 106387924.
  Digalactosylceramide => Galactosylceramide. Digalactosylceramide + H2O <=> Galactosylceramide + D-Galactose (R04019, EC 3.2.1.22). Catalysed by alpha-galactosidase: 106367968, 106368090, 106380528, 106380533, 106384971, 106384972, 106396524, 106396847, 111213341, 111213342, 111204257, 111210464.
  Glucosylceramide => N-Acylsphingosine. Glucosylceramide + H2O <=> D-Glucose + N-Acylsphingosine (R01498, EC 3.2.1.45). Catalysed by non-lysosomal glucosylceramidase: 106357869, 106353021, 106384058, 106378341, 106452906, 106376883, 106415772, 106421154, 111214074, 111203638.
  Lactosylceramide => Glucosylceramide. Lactosylceramide + H2O <=> Glucosylceramide + D-Galactose (R03355, EC 3.2.1.23). Catalysed by beta-galactosidase: 106445462, 106431377; beta-galactosidase: 106353620, 106405405, 106418278.
  Gangliotriaosylceramide-II3 sulfate => Lactosylceramide sulfate. Gangliotriaosylceramide-II3 sulfate + H2O <=> Lactosylceramide sulfate + N-Acetyl-D-galactosamine (R12963, EC 3.2.1.52). Catalysed by hexosaminidase: 106367520, 106445346, 106426280, 111197814, 106420150.
  Globoside => alpha-D-Galactosyl-(1->4)-beta-D-galactosyl-(1->4)-beta-D-glucosyl-(1<->1)-ceramide. alpha-D-Galactosyl-(1->4)-beta-D-galactosyl-(1->4)-beta-D-glucosyl-(1<->1)-ceramide + N-Acetyl-D-galactosamine <=> Globoside + H2O (R04184, EC 3.2.1.52). Catalysed by hexosaminidase: 106367520, 106445346, 106426280, 111197814, 106420150.
  alpha-D-Galactosyl-(1->4)-beta-D-galactosyl-(1->4)-beta-D-glucosyl-(1<->1)-ceramide => Lactosylceramide. alpha-D-Galactosyl-(1->4)-beta-D-galactosyl-(1->4)-beta-D-glucosyl-(1<->1)-ceramide + H2O <=> D-Galactose + Lactosylceramide (R03618, EC 3.2.1.22). Catalysed by alpha-galactosidase: 106367968, 106368090, 106380528, 106380533, 106384971, 106384972, 106396524, 106396847, 111213341, 111213342, 111204257, 111210464.
  D-Galactosyl-N-acetyl-D-galactosaminyl-(N-acetylneuraminyl)-D-galactosyl-D-glucosylceramide => N-Acetyl-D-galactosaminyl-(N-acetylneuraminyl)-D-galactosyl-D-glucosylceramide. D-Galactosyl-N-acetyl-D-galactosaminyl-(N-acetylneuraminyl)-D-galactosyl-D-glucosylceramide + H2O <=> N-Acetyl-D-galactosaminyl-(N-acetylneuraminyl)-D-galactosyl-D-glucosylceramide + D-Galactose (R04633, EC 3.2.1.23). Catalysed by beta-galactosidase: 106353620, 106405405, 106418278.
  N-Acetyl-D-galactosaminyl-(N-acetylneuraminyl)-D-galactosyl-D-glucosylceramide => GM3. N-Acetyl-D-galactosaminyl-(N-acetylneuraminyl)-D-galactosyl-D-glucosylceramide + H2O <=> GM3 + N-Acetyl-D-galactosamine (R04586, EC 3.2.1.52). Catalysed by hexosaminidase: 106367520, 106445346, 106426280, 111197814, 106420150.
  GA1 => GA2. GA1 + H2O <=> GA2 + D-Galactose (R05112, EC 3.2.1.23). Catalysed by beta-galactosidase: 106353620, 106405405, 106418278.
  GA2 => Lactosylceramide. GA2 + H2O <=> Lactosylceramide + N-Acetyl-D-galactosamine (R03492, EC 3.2.1.52). Catalysed by hexosaminidase: 106367520, 106445346, 106426280, 111197814, 106420150.
  D-Glucosylsphingosine => Sphingosine. D-Glucosylsphingosine + H2O <=> D-Glucose + Sphingosine (R13178, EC 3.2.1.45). Catalysed by non-lysosomal glucosylceramidase: 106357869, 106353021, 106384058, 106378341, 106452906, 106376883, 106415772, 106421154, 111214074, 111203638.

[Other genes on the map]
  106367756: prosaposin-like [K12382]
  106367673: prosaposin-like [K12382]
  106436323: prosaposin [K12382]

[Modules complete in this genome]
  Sphingosine biosynthesis (M00099)
  Sphingosine degradation (M00100)
  Ceramide biosynthesis (M00094)
